Pathway: Terpenoid backbone biosynthesis - Streptomyces ferrugineus
KEGG pathway sfeu00900
Organism: Streptomyces ferrugineus (Prokaryotes > Bacteria > Actinomycetota > Streptomyces)
Genes are placed on KEGG's reference pathway by orthology. The organism may not use every step.
Only part of this genome's gene assignments is listed here.
Class: Metabolism > Metabolism of terpenoids and polyketides

Terpenoids, also known as isoprenoids, are a large class of natural products consisting of isoprene (C5) units. There are two biosynthetic pathways, the mevalonate pathway and the non-mevalonate pathway or the MEP/DOXP pathway, for the terpenoid building blocks: isopentenyl diphosphate (IPP) and dimethylallyl diphosphate (DMAPP). The action of prenyltransferases then generates higher-order building blocks: geranyl diphosphate (GPP), farsenyl diphosphate (FPP), and geranylgeranyl diphosphate (GGPP), which are the precursors of monoterpenoids (C10), sesquiterpenoids (C15), and diterpenoids (C20), respectively. Condensation of these building blocks gives rise to the precursors of sterols (C30) and carotenoids (C40). The MEP/DOXP pathway is absent in higher animals and fungi, but in green plants the MEP/DOXP and mevalonate pathways co-exist in separate cellular compartments. The MEP/DOXP pathway, operating in the plastids, is responsible for the formation of essential oil monoterpenes and linalyl acetate, some sesquiterpenes, diterpenes, and carotenoids and phytol. The mevalonate pathway, operating in the cytosol, gives rise to triterpenes, sterols, and most sesquiterpenes.

C5 isoprenoid biosynthesis, non-mevalonate pathway (module M00096, complete in this genome)
1. D-Glyceraldehyde 3-phosphate + Pyruvate <=> 1-Deoxy-D-xylulose 5-phosphate. Pyruvate + D-Glyceraldehyde 3-phosphate <=> 1-Deoxy-D-xylulose 5-phosphate + CO2 (R05636, EC 2.2.1.7). Catalysed by 1-deoxy-D-xylulose-5-phosphate synthase: IM697_28440, IM697_33160.
2. 1-Deoxy-D-xylulose 5-phosphate => 2-C-Methyl-D-erythritol 4-phosphate. 2-C-Methyl-D-erythritol 4-phosphate + NADP+ <=> 1-Deoxy-D-xylulose 5-phosphate + NADPH + H+ (R05688, EC 1.1.1.267). Catalysed by 1-deoxy-D-xylulose-5-phosphate reductoisomerase: IM697_34830.
3. 2-C-Methyl-D-erythritol 4-phosphate => 4-(Cytidine 5'-diphospho)-2-C-methyl-D-erythritol. 2-C-Methyl-D-erythritol 4-phosphate + CTP <=> 4-(Cytidine 5'-diphospho)-2-C-methyl-D-erythritol + Diphosphate (R05633, EC 2.7.7.60). Catalysed by 2-C-methyl-D-erythritol 4-phosphate cytidylyltransferase: IM697_03250.
4. 4-(Cytidine 5'-diphospho)-2-C-methyl-D-erythritol => 2-Phospho-4-(cytidine 5'-diphospho)-2-C-methyl-D-erythritol. 4-(Cytidine 5'-diphospho)-2-C-methyl-D-erythritol + ATP <=> 2-Phospho-4-(cytidine 5'-diphospho)-2-C-methyl-D-erythritol + ADP (R05634, EC 2.7.1.148). Catalysed by 4-diphosphocytidyl-2-C-methyl-D-erythritol kinase: IM697_05195.
5. 2-Phospho-4-(cytidine 5'-diphospho)-2-C-methyl-D-erythritol => 2-C-Methyl-D-erythritol 2,4-cyclodiphosphate. 2-Phospho-4-(cytidine 5'-diphospho)-2-C-methyl-D-erythritol <=> 2-C-Methyl-D-erythritol 2,4-cyclodiphosphate + CMP (R05637, EC 4.6.1.12). Catalysed by 2-C-methyl-D-erythritol 2,4-cyclodiphosphate synthase: IM697_03255.
6. 2-C-Methyl-D-erythritol 2,4-cyclodiphosphate => 1-Hydroxy-2-methyl-2-butenyl 4-diphosphate. 2-C-Methyl-D-erythritol 2,4-cyclodiphosphate + 2 Reduced ferredoxin <=> 1-Hydroxy-2-methyl-2-butenyl 4-diphosphate + H2O + 2 Oxidized ferredoxin (R08689, EC 1.17.7.1). Catalysed by (E)-4-hydroxy-3-methylbut-2-enyl-diphosphate synthase: ispG (IM697_28445), ispG (IM697_34820). Alternatively: 1-Hydroxy-2-methyl-2-butenyl 4-diphosphate + H2O + Oxidized flavodoxin <=> 2-C-Methyl-D-erythritol 2,4-cyclodiphosphate + Reduced flavodoxin (R10859, EC 1.17.7.3). Catalysed by (E)-4-hydroxy-3-methylbut-2-enyl-diphosphate synthase: ispG.
7. 1-Hydroxy-2-methyl-2-butenyl 4-diphosphate => Isopentenyl diphosphate. 1-Hydroxy-2-methyl-2-butenyl 4-diphosphate + 2 Reduced ferredoxin + 2 H+ <=> Isopentenyl diphosphate + 2 Oxidized ferredoxin + H2O (R05884, EC 1.17.7.4). Catalysed by 4-hydroxy-3-methylbut-2-en-1-yl diphosphate reductase: IM697_38545.
8. Isopentenyl diphosphate <=> Dimethylallyl diphosphate (R01123, EC 5.3.3.2). Catalysed by isopentenyl-diphosphate Delta-isomerase: idi (IM697_28530).

C10-C20 isoprenoid biosynthesis, bacteria (module M00364, complete in this genome)
1. Dimethylallyl diphosphate + Isopentenyl diphosphate => Geranyl diphosphate. Dimethylallyl diphosphate + Isopentenyl diphosphate <=> Diphosphate + Geranyl diphosphate (R01658, EC 2.5.1.1). Catalysed by geranylgeranyl diphosphate synthase, type I: IM697_09015, IM697_19165, IM697_25705, IM697_28465, IM697_37345.
2. Geranyl diphosphate + Isopentenyl diphosphate => trans,trans-Farnesyl diphosphate. Geranyl diphosphate + Isopentenyl diphosphate <=> Diphosphate + trans,trans-Farnesyl diphosphate (R02003, EC 2.5.1.10). Catalysed by geranylgeranyl diphosphate synthase, type I: IM697_09015, IM697_19165, IM697_25705, IM697_28465, IM697_37345.
3. trans,trans-Farnesyl diphosphate + Isopentenyl diphosphate => Geranylgeranyl diphosphate. trans,trans-Farnesyl diphosphate + Isopentenyl diphosphate <=> Diphosphate + Geranylgeranyl diphosphate (R02061, EC 2.5.1.29). Catalysed by geranylgeranyl diphosphate synthase, type I: IM697_09015, IM697_19165, IM697_25705, IM697_28465, IM697_37345.

Further reactions
Acetyl-CoA <=> Acetoacetyl-CoA. 2 Acetyl-CoA <=> CoA + Acetoacetyl-CoA (R00238, EC 2.3.1.16, 2.3.1.9). Catalysed by acetyl-CoA C-acetyltransferase: IM697_05560, IM697_09950, IM697_11825, IM697_26045, IM697_28630, IM697_36385, IM697_41370.
trans-Anhydromevalonate 5-phosphate => Isopentenyl phosphate. trans-Anhydromevalonate 5-phosphate <=> Isopentenyl phosphate + CO2 (R12895, EC 4.1.1.126). Catalysed by flavin prenyltransferase: IM697_41425.
Geranyl diphosphate + Isopentenyl diphosphate => 2-cis,6-trans-Farnesyl diphosphate. Geranyl diphosphate + Isopentenyl diphosphate <=> 2-cis,6-trans-Farnesyl diphosphate + Diphosphate (R08528, EC 2.5.1.68). Catalysed by short-chain Z-isoprenyl diphosphate synthase: IM697_38665.
1-Hydroxy-2-methyl-2-butenyl 4-diphosphate => Dimethylallyl diphosphate. Dimethylallyl diphosphate + 2 Oxidized ferredoxin + H2O <=> 1-Hydroxy-2-methyl-2-butenyl 4-diphosphate + 2 Reduced ferredoxin + 2 H+ (R08210, EC 1.17.7.4). Catalysed by 4-hydroxy-3-methylbut-2-en-1-yl diphosphate reductase: IM697_38545.
trans,trans-Farnesyl diphosphate => di-trans,poly-cis-Undecaprenyl diphosphate. trans,trans-Farnesyl diphosphate + 8 Isopentenyl diphosphate <=> di-trans,poly-cis-Undecaprenyl diphosphate + 8 Diphosphate (R06447, EC 2.5.1.31). Catalysed by undecaprenyl diphosphate synthase: IM697_08810.

Modules complete in this genome
C10-C20 isoprenoid biosynthesis, bacteria (M00364)
C10-C20 isoprenoid biosynthesis, archaea (M00365)
C5 isoprenoid biosynthesis, non-mevalonate pathway (M00096)
